A KEGG organism pathway
Organism: Algicella marina (Prokaryotes > Bacteria > Alphaproteobacteria > Algicella)
The steps and any description are KEGG's general ones. This genome's genes are matched to them by orthology.

Reactions:
  1D-myo-Inositol 3-phosphate => myo-Inositol. 1D-myo-Inositol 3-phosphate + H2O <=> myo-Inositol + Orthophosphate (R01187, EC 3.1.3.25). Catalysed by myo-inositol-1(or 4)-monophosphatase: GO499_10680, GO499_17090.
  Inositol 1-phosphate => myo-Inositol. Inositol 1-phosphate + H2O <=> myo-Inositol + Orthophosphate (R01185, EC 3.1.3.25). Catalysed by myo-inositol-1(or 4)-monophosphatase: GO499_10680, GO499_17090.
  myo-Inositol <=> 2,4,6/3,5-Pentahydroxycyclohexanone. myo-Inositol + NAD+ <=> 2,4,6/3,5-Pentahydroxycyclohexanone + NADH + H+ (R01183, EC 1.1.1.18). Catalysed by myo-inositol 2-dehydrogenase / D-chiro-inositol 1-dehydrogenase: GO499_03385, iolG (GO499_09310).
  2,4,6/3,5-Pentahydroxycyclohexanone <=> 3D-3,5/4-Trihydroxycyclohexane-1,2-dione. 2,4,6/3,5-Pentahydroxycyclohexanone <=> 3D-3,5/4-Trihydroxycyclohexane-1,2-dione + H2O (R02782, EC 4.2.1.44). Catalysed by inosose dehydratase: iolE (GO499_09270).
  3D-3,5/4-Trihydroxycyclohexane-1,2-dione => 5-Deoxy-D-glucuronate. 3D-3,5/4-Trihydroxycyclohexane-1,2-dione + H2O <=> 5-Deoxy-D-glucuronate (R08603, EC 3.7.1.22). Catalysed by 3D-(3,5/4)-trihydroxycyclohexane-1,2-dione acylhydrolase (decyclizing): iolD (GO499_09275).
  5-Deoxy-D-glucuronate <=> 2-Deoxy-5-keto-D-gluconic acid (R08503, EC 5.3.1.30). Catalysed by 5-deoxy-glucuronate isomerase: iolB (GO499_09265).
  2-Deoxy-5-keto-D-gluconic acid => 2-Deoxy-5-keto-D-gluconic acid 6-phosphate. 2-Deoxy-5-keto-D-gluconic acid + ATP <=> 2-Deoxy-5-keto-D-gluconic acid 6-phosphate + ADP (R05661, EC 2.7.1.92). Catalysed by 5-dehydro-2-deoxygluconokinase: iolC (GO499_09280).
  3-Oxopropanoate => Acetyl-CoA. 3-Oxopropanoate + CoA + NAD+ <=> Acetyl-CoA + CO2 + NADH + H+ (R00705, EC 1.2.1.18, 1.2.1.27). Catalysed by malonate-semialdehyde dehydrogenase (acetylating) / methylmalonate-semialdehyde dehydrogenase: mmsA (GO499_04650).
  3-Oxopropanoate => Acetyl-CoA. 3-Oxopropanoate + CoA + NADP+ <=> Acetyl-CoA + CO2 + NADPH + H+ (R00706, EC 1.2.1.18). Catalysed by malonate-semialdehyde dehydrogenase (acetylating) / methylmalonate-semialdehyde dehydrogenase: mmsA.
  Glycerone phosphate => D-Glyceraldehyde 3-phosphate. D-Glyceraldehyde 3-phosphate <=> Glycerone phosphate (R01015, EC 5.3.1.1). Catalysed by triosephosphate isomerase (TIM): GO499_06875.
  myo-Inositol 4-phosphate => myo-Inositol. myo-Inositol 4-phosphate + H2O <=> myo-Inositol + Orthophosphate (R01186, EC 3.1.3.25). Catalysed by myo-inositol-1(or 4)-monophosphatase: GO499_10680, GO499_17090.
  1D-chiro-Inositol <=> 1-Keto-D-chiro-inositol. 1D-chiro-Inositol + NAD+ <=> 1-Keto-D-chiro-inositol + NADH + H+ (R09951, EC 1.1.1.369). Catalysed by myo-inositol 2-dehydrogenase / D-chiro-inositol 1-dehydrogenase: GO499_03385, iolG.

The pathway described above: Inositol phosphate metabolism - Algicella marina
KEGG pathway amaq00562
Class: Metabolism > Carbohydrate metabolism
